A KEGG organism pathway
Organism: Hymenobacter cellulosivorans (Prokaryotes > Bacteria > Bacteroidota > Hymenobacter)
Genes are placed on KEGG's reference pathway by orthology. The organism may not use every step.
Only part of this genome's gene assignments is listed here.

## Reactions
- UDP-N-acetyl-alpha-D-glucosamine => UDP-N-acetyl-3-(1-carboxyvinyl)-D-glucosamine. Phosphoenolpyruvate + UDP-N-acetyl-alpha-D-glucosamine <=> UDP-N-acetyl-3-(1-carboxyvinyl)-D-glucosamine + Orthophosphate (R00660, EC 2.5.1.7). Catalysed by UDP-N-acetylglucosamine 1-carboxyvinyltransferase: murA (MUN80_15915).
- UDP-N-acetyl-3-(1-carboxyvinyl)-D-glucosamine => UDP-N-acetylmuramate. UDP-N-acetylmuramate + NAD+ <=> UDP-N-acetyl-3-(1-carboxyvinyl)-D-glucosamine + NADH + H+ (R03191, EC 1.3.1.98). Catalysed by UDP-N-acetylmuramate dehydrogenase: murB (MUN80_20095).
- UDP-N-acetylmuramate => UDP-N-acetylmuramoyl-L-alanine. ATP + UDP-N-acetylmuramate + L-Alanine <=> ADP + Orthophosphate + UDP-N-acetylmuramoyl-L-alanine (R03193, EC 6.3.2.8). Catalysed by UDP-N-acetylmuramate--alanine ligase: murC (MUN80_12275).
- UDP-N-acetylmuramoyl-L-alanine => UDP-N-acetylmuramoyl-L-alanyl-D-glutamate. ATP + UDP-N-acetylmuramoyl-L-alanine + D-Glutamate <=> ADP + Orthophosphate + UDP-N-acetylmuramoyl-L-alanyl-D-glutamate (R02783, EC 6.3.2.9). Catalysed by UDP-N-acetylmuramoylalanine--D-glutamate ligase: murD (MUN80_12260).
- UDP-N-acetylmuramoyl-L-alanyl-gamma-D-glutamyl-L-lysine + D-Alanyl-D-alanine => UDPMurNAc(oyl-L-Ala-D-gamma-Glu-L-Lys-D-Ala-D-Ala). ATP + UDP-N-acetylmuramoyl-L-alanyl-gamma-D-glutamyl-L-lysine + D-Alanyl-D-alanine <=> ADP + Orthophosphate + UDPMurNAc(oyl-L-Ala-D-gamma-Glu-L-Lys-D-Ala-D-Ala) (R04573, EC 6.3.2.10). Catalysed by Alr-MurF fusion protein: MUN80_07060; UDP-N-acetylmuramoyl-tripeptide--D-alanyl-D-alanine ligase: MUN80_02185.
- UDPMurNAc(oyl-L-Ala-D-gamma-Glu-L-Lys-D-Ala-D-Ala) + di-trans,poly-cis-Undecaprenyl phosphate => MurAc(oyl-L-Ala-D-gamma-Glu-L-Lys-D-Ala-D-Ala)-diphospho-undecaprenol. UDPMurNAc(oyl-L-Ala-D-gamma-Glu-L-Lys-D-Ala-D-Ala) + di-trans,poly-cis-Undecaprenyl phosphate <=> UMP + MurAc(oyl-L-Ala-D-gamma-Glu-L-Lys-D-Ala-D-Ala)-diphospho-undecaprenol (R05629, EC 2.7.8.13). Catalysed by phospho-N-acetylmuramoyl-pentapeptide-transferase: mraY (MUN80_12255).
- MurAc(oyl-L-Ala-D-gamma-Glu-L-Lys-D-Ala-D-Ala)-diphospho-undecaprenol => Undecaprenyl-diphospho-N-acetylmuramoyl-(N-acetylglucosamine)-L-alanyl-gamma-D-glutamyl-L-lysyl-D-alanyl-D-alanine. MurAc(oyl-L-Ala-D-gamma-Glu-L-Lys-D-Ala-D-Ala)-diphospho-undecaprenol + UDP-N-acetyl-alpha-D-glucosamine <=> Undecaprenyl-diphospho-N-acetylmuramoyl-(N-acetylglucosamine)-L-alanyl-gamma-D-glutamyl-L-lysyl-D-alanyl-D-alanine + UDP (R05662, EC 2.4.1.227). Catalysed by UDP-N-acetylglucosamine--N-acetylmuramyl-(pentapeptide) pyrophosphoryl-undecaprenol N-acetylglucosamine transferase: murG (MUN80_12270).
- UDP-N-acetylmuramoyl-L-alanyl-D-glutamate => UDP-N-acetylmuramoyl-L-alanyl-gamma-D-glutamyl-meso-2,6-diaminopimelate. ATP + UDP-N-acetylmuramoyl-L-alanyl-D-glutamate + meso-2,6-Diaminoheptanedioate <=> ADP + Orthophosphate + UDP-N-acetylmuramoyl-L-alanyl-gamma-D-glutamyl-meso-2,6-diaminopimelate (R02788, EC 6.3.2.13). Catalysed by UDP-N-acetylmuramoyl-L-alanyl-D-glutamate--2,6-diaminopimelate ligase: MUN80_12250.
- UDP-N-acetylmuramoyl-L-alanyl-gamma-D-glutamyl-meso-2,6-diaminopimelate + D-Alanyl-D-alanine => UDP-N-acetylmuramoyl-L-alanyl-D-glutamyl-6-carboxy-L-lysyl-D-alanyl-D-alanine. ATP + UDP-N-acetylmuramoyl-L-alanyl-gamma-D-glutamyl-meso-2,6-diaminopimelate + D-Alanyl-D-alanine <=> ADP + Orthophosphate + UDP-N-acetylmuramoyl-L-alanyl-D-glutamyl-6-carboxy-L-lysyl-D-alanyl-D-alanine (R04617, EC 6.3.2.10). Catalysed by Alr-MurF fusion protein: MUN80_07060; UDP-N-acetylmuramoyl-tripeptide--D-alanyl-D-alanine ligase: MUN80_02185.
- UDP-N-acetylmuramoyl-L-alanyl-D-glutamyl-6-carboxy-L-lysyl-D-alanyl-D-alanine + di-trans,poly-cis-Undecaprenyl phosphate => Undecaprenyl-diphospho-N-acetylmuramoyl-L-alanyl-D-glutamyl-meso-2,6-diaminopimeloyl-D-alanyl-D-alanine. UDP-N-acetylmuramoyl-L-alanyl-D-glutamyl-6-carboxy-L-lysyl-D-alanyl-D-alanine + di-trans,poly-cis-Undecaprenyl phosphate <=> UMP + Undecaprenyl-diphospho-N-acetylmuramoyl-L-alanyl-D-glutamyl-meso-2,6-diaminopimeloyl-D-alanyl-D-alanine (R05630, EC 2.7.8.13). Catalysed by phospho-N-acetylmuramoyl-pentapeptide-transferase: mraY.
- Undecaprenyl-diphospho-N-acetylmuramoyl-L-alanyl-D-glutamyl-meso-2,6-diaminopimeloyl-D-alanyl-D-alanine => Undecaprenyl-diphospho-N-acetylmuramoyl-(N-acetylglucosamine)-L-alanyl-D-glutamyl-meso-2,6-diaminopimeloyl-D-alanyl-D-alanine. Undecaprenyl-diphospho-N-acetylmuramoyl-L-alanyl-D-glutamyl-meso-2,6-diaminopimeloyl-D-alanyl-D-alanine + UDP-N-acetyl-alpha-D-glucosamine <=> Undecaprenyl-diphospho-N-acetylmuramoyl-(N-acetylglucosamine)-L-alanyl-D-glutamyl-meso-2,6-diaminopimeloyl-D-alanyl-D-alanine + UDP (R05032, EC 2.4.1.227). Catalysed by UDP-N-acetylglucosamine--N-acetylmuramyl-(pentapeptide) pyrophosphoryl-undecaprenol N-acetylglucosamine transferase: murG.
- UDP-N-acetyl-3-(1-carboxyvinyl)-D-glucosamine => UDP-N-acetylmuramate. UDP-N-acetylmuramate + NADP+ <=> UDP-N-acetyl-3-(1-carboxyvinyl)-D-glucosamine + NADPH + H+ (R03192, EC 1.3.1.98). Catalysed by UDP-N-acetylmuramate dehydrogenase: murB.
- di-trans,poly-cis-Undecaprenol => di-trans,poly-cis-Undecaprenyl phosphate. ATP + di-trans,poly-cis-Undecaprenol <=> ADP + di-trans,poly-cis-Undecaprenyl phosphate (R05626, EC 2.7.1.66). Catalysed by undecaprenol kinase: MUN80_04670.
- trans,trans-Farnesyl diphosphate => di-trans,poly-cis-Undecaprenyl diphosphate. trans,trans-Farnesyl diphosphate + 8 Isopentenyl diphosphate <=> di-trans,poly-cis-Undecaprenyl diphosphate + 8 Diphosphate (R06447, EC 2.5.1.31). Catalysed by undecaprenyl diphosphate synthase: MUN80_07195.
- di-trans,poly-cis-Undecaprenyl diphosphate => di-trans,poly-cis-Undecaprenyl phosphate. di-trans,poly-cis-Undecaprenyl diphosphate + H2O <=> di-trans,poly-cis-Undecaprenyl phosphate + Orthophosphate (R05627, EC 3.6.1.27). Catalysed by undecaprenyl-diphosphatase: MUN80_23780; undecaprenyl-diphosphatase: MUN80_18765.

## Other genes on the map
- MUN80_12245: transpeptidase family protein [K03587; EC 3.4.16.4]
- MUN80_12265: FtsW/RodA/SpoVE family cell cycle protein [K03588; EC 2.4.99.28]
- mtgA (MUN80_17565): monofunctional biosynthetic peptidoglycan transglycosylase [K03814; EC 2.4.99.28]
- MUN80_06765: transglycosylase domain-containing protein [K05366; EC 2.4.99.28, 3.4.16.4]
- MUN80_24915: penicillin-binding protein [K05366; EC 2.4.99.28, 3.4.16.4]
- pbpC (MUN80_09725): penicillin-binding protein 1C [K05367; EC 2.4.99.28]
- mrdA (MUN80_07960): penicillin-binding protein 2 [K05515; EC 3.4.16.4]
- MUN80_17325: peptidoglycan glycosyltransferase [K05515; EC 3.4.16.4]
- rodA (MUN80_07965): rod shape-determining protein RodA [K05837; EC 2.4.99.28]
- MUN80_20965: D-alanyl-D-alanine carboxypeptidase [K07259; EC 3.4.16.4, 3.4.21.-]
- MUN80_23555: D-alanyl-D-alanine carboxypeptidase [K07259; EC 3.4.16.4, 3.4.21.-]

Name of this pathway: Peptidoglycan biosynthesis - Hymenobacter cellulosivorans
KEGG pathway hcf00550
Class: Metabolism > Glycan biosynthesis and metabolism

Peptidoglycan is a macromolecule made of long aminosugar strands cross-linked by short peptides. It forms the cell wall in bacteria surrounding the cytoplasmic membrane. The glycan strands are typically comprised of repeating N-acetylglucosamine (GlcNAc) and N-acetylmuramic acid (MurNAc) disaccharides. Each MurNAc is linked to a peptide of three to five amino acid residues. Disaccharide subunits are first assembled on the cytoplasmic side of the bacterial membrane on a polyisoprenoid anchor (lipid I and II). Polymerization of disaccharide subunits by transglycosylases and cross-linking of glycan strands by transpeptidases occur on the other side of the membrane. Bacterial cell wall biosynthesis inhibitors form a major class of antibiotics.
